Protoporphyrin-IX biosynthesis in Lachnellula cervina

Class: Porphyrin-containing compound metabolism. Proteins placed by automatic annotation (unreviewed entries).

Sub-pathway: 5-aminolevulinate from glycine
Step 1 of 1: 5-aminolevulinate synthase (EC 2.3.1.37). Genes: alv-1 (LCER1_G001660, A0A7D8YVA1)
  succinyl-CoA + glycine + H(+) = 5-aminolevulinate + CO2 + CoA [RHEA:12921]

Sub-pathway: coproporphyrinogen-III from 5-aminolevulinate
Step 1 of 4: porphobilinogen synthase (EC 4.2.1.24). Genes: HEM2 (LCER1_G008645, A0A7D8YGF2)
  2 5-aminolevulinate = porphobilinogen + 2 H2O + H(+) [RHEA:24064]
Step 2 of 4: hydroxymethylbilane synthase (EC 2.5.1.61). Genes: pda-1 (LCER1_G006181, A0A7D8YSV4)
  4 porphobilinogen + H2O = hydroxymethylbilane + 4 NH4(+) [RHEA:13185]
Step 4 of 4: uroporphyrinogen decarboxylase (EC 4.1.1.37). Genes: hem12 (LCER1_G007188, A0A7D8Z292)
  uroporphyrinogen III + 4 H(+) = coproporphyrinogen III + 4 CO2 [RHEA:19865]
  uroporphyrinogen I + 4 H(+) = coproporphyrinogen I + 4 CO2 [RHEA:31239]

Not placed at a step:
Other members. Genes: HEM13 (LCER1_G001619, A0A7D8YMT7), ups1 (LCER1_G001229, A0A7D8YQF7)
